Organism: Anaerobutyricum hallii EH1, genome GCF_900209925.1 (Clostridia); 8 of 10 orthologous groups of one pathway present.

- PyrB, Asparta (COG0540; Hte carbamoyltransferase, catalytic subunit): EHLA_RS10875 (WP_021906798.1, 309 aa)
- AllB, Dihydroorotase (COG0044; EC 3.5.2.3): EHLA_RS09190 (WP_096240459.1, 459 aa), EHLA_RS10155 (WP_021907103.1, 422 aa)
  (S)-dihydroorotate + H2O = N-carbamoyl-L-aspartate + H(+)
- PyrD, Dihydroorotate dehydrogenase (COG0167; EC 1.3.5.2): EHLA_RS09195 (WP_096240461.1, 418 aa), EHLA_RS10180 (WP_096240738.1, 300 aa)
  (S)-dihydroorotate + a quinone = orotate + a quinol
- PyrE, Orotate phosphoribosyltransferase (COG0461; EC 2.4.2.10): EHLA_RS10045 (WP_096240719.1, 213 aa), EHLA_RS10175 (WP_021907108.1, 224 aa)
  orotidine 5'-phosphate + diphosphate = orotate + 5-phospho-alpha-D-ribose 1-diphosphate
- PyrF, Orotidine-5'-phosphate decarboxylase (COG0284; EC 4.1.1.23): EHLA_RS10150 (WP_021907102.1, 308 aa)
  orotidine 5'-phosphate + H(+) = UMP + CO2
- Adk, Adenylate kinase (COG0563; EC 2.7.4.3): EHLA_RS13220 (WP_096241119.1, 213 aa)
  AMP + ATP = 2 ADP
- PyrH, Uridylate kinase (COG0528; EC 2.7.4.22): EHLA_RS04645 (WP_096239489.1, 237 aa)
  UMP + ATP = UDP + ADP
- PyrG, CTP synthase (UTP-ammonia lyase) (COG0504; EC 6.3.4.2): EHLA_RS03420 (WP_096239314.1, 535 aa)
  UTP + L-glutamine + ATP + H2O = CTP + L-glutamate + ADP + phosphate + 2 H(+)
Not found in this genome: PyrC (COG0418), Ndk (COG0105)

Pathway or system: Pyrimidine biosynthesis.
